Pathway: Tyrosine metabolism - Paraburkholderia terrae
KEGG pathway pter00350
Organism: Paraburkholderia terrae (Prokaryotes > Bacteria > Betaproteobacteria > Paraburkholderia)
Genes are placed on KEGG's reference pathway by orthology. The organism may not use every step.
Class: Metabolism > Amino acid metabolism

Tyrosine degradation, tyrosine => homogentisate (module M00044, complete in this genome)
Step 1: L-Tyrosine <=> 3-(4-Hydroxyphenyl)pyruvate. L-Tyrosine + 2-Oxoglutarate <=> 3-(4-Hydroxyphenyl)pyruvate + L-Glutamate (R00734, EC 2.6.1.1, 2.6.1.57, 2.6.1.9). Catalysed by aspartate aminotransferase: C2L65_32925, C2L65_39620; histidinol-phosphate aminotransferase: C2L65_01545, C2L65_03935, C2L65_14265; aromatic-amino-acid transaminase: C2L65_10325, C2L65_22715.
Step 2: 3-(4-Hydroxyphenyl)pyruvate => Homogentisate. 3-(4-Hydroxyphenyl)pyruvate + Oxygen <=> Homogentisate + CO2 (R02521, EC 1.13.11.27). Catalysed by 4-hydroxyphenylpyruvate dioxygenase: hppD (C2L65_14865), C2L65_28000.
Step 3: Homogentisate => 4-Maleylacetoacetate. Homogentisate + Oxygen <=> 4-Maleylacetoacetate (R02519, EC 1.13.11.5). Catalysed by homogentisate 1,2-dioxygenase: C2L65_12580, C2L65_26795, C2L65_26880.
Step 4: 4-Maleylacetoacetate <=> 4-Fumarylacetoacetate (R03181, EC 5.2.1.2). Catalysed by maleylacetoacetate isomerase: maiA (C2L65_01520), maiA (C2L65_44960).
Step 5: 4-Fumarylacetoacetate => Acetoacetate + Fumarate. Acetoacetate + Fumarate <=> 4-Fumarylacetoacetate + H2O (R01364, EC 3.7.1.2). Catalysed by fumarylacetoacetase: fahA (C2L65_12575), fahA (C2L65_30840); fumarylacetoacetate (FAA) hydrolase: C2L65_01075.

Homoprotocatechuate degradation, homoprotocatechuate => 2-oxohept-3-enedioate (module M00533, complete in this genome)
Step 1: 3,4-Dihydroxyphenylacetate <=> 2-Hydroxy-5-carboxymethylmuconate semialdehyde. 3,4-Dihydroxyphenylacetate + Oxygen <=> 2-Hydroxy-5-carboxymethylmuconate semialdehyde (R03303, EC 1.13.11.15). Catalysed by 3,4-dihydroxyphenylacetate 2,3-dioxygenase: hpaD (C2L65_32270).
Step 2: 2-Hydroxy-5-carboxymethylmuconate semialdehyde <=> 5-Carboxymethyl-2-hydroxymuconate. 2-Hydroxy-5-carboxymethylmuconate semialdehyde + NAD+ + H2O <=> 5-Carboxymethyl-2-hydroxymuconate + NADH + H+ (R04418, EC 1.2.1.60). Catalysed by 5-carboxymethyl-2-hydroxymuconic-semialdehyde dehydrogenase: hpaE (C2L65_32265).
Step 3: 5-Carboxymethyl-2-hydroxymuconate <=> 5-Carboxy-2-oxohept-3-enedioate (R04379, EC 5.3.3.10). Catalysed by 5-carboxymethyl-2-hydroxymuconate isomerase: C2L65_32275.
Step 4: 5-Carboxy-2-oxohept-3-enedioate => 2-Hydroxyhepta-2,4-dienedioate. 5-Carboxy-2-oxohept-3-enedioate <=> 2-Hydroxyhepta-2,4-dienedioate + CO2 (R04380, EC 4.1.1.68). Catalysed by 5-oxopent-3-ene-1,2,5-tricarboxylate decarboxylase / 2-hydroxyhepta-2,4-diene-1,7-dioate isomerase: C2L65_32255, C2L65_32260.
Step 5: 2-Hydroxyhepta-2,4-dienedioate <=> 2-Oxohept-3-enedioate. 2-Oxohept-3-enedioate <=> 2-Hydroxyhepta-2,4-dienedioate (R04134, EC 5.3.3.-). Catalysed by 5-oxopent-3-ene-1,2,5-tricarboxylate decarboxylase / 2-hydroxyhepta-2,4-diene-1,7-dioate isomerase: C2L65_32255, C2L65_32260.

Further reactions
- 3,4-Dihydroxyphenylacetaldehyde => 3,4-Dihydroxyphenylacetate. 3,4-Dihydroxyphenylacetaldehyde + NAD+ + H2O <=> 3,4-Dihydroxyphenylacetate + NADH + H+ (R03300, EC 1.2.1.39). Catalysed by phenylacetaldehyde dehydrogenase: C2L65_27400, C2L65_30270, C2L65_33100, C2L65_44835.
- Tyramine => 4-Hydroxyphenylacetaldehyde. Tyramine + H2O + Oxygen <=> 4-Hydroxyphenylacetaldehyde + Ammonia + Hydrogen peroxide (R02382, EC 1.4.3.4). Catalysed by monoamine oxidase: C2L65_43465, C2L65_43520.
- 4-Hydroxyphenylacetaldehyde <=> 4-Hydroxyphenylacetate. 4-Hydroxyphenylacetaldehyde + NAD+ + H2O <=> 4-Hydroxyphenylacetate + NADH + H+ (R02695, EC 1.2.1.39). Catalysed by phenylacetaldehyde dehydrogenase: C2L65_27400, C2L65_30270, C2L65_33100, C2L65_44835.
- 2,5-Dihydroxybenzoate => Maleylpyruvate. 2,5-Dihydroxybenzoate + Oxygen <=> Maleylpyruvate (R02656, EC 1.13.11.4). Catalysed by gentisate 1,2-dioxygenase: C2L65_33090, C2L65_44900, gtdA (C2L65_44970), gtdA (C2L65_45040).
- 3-Fumarylpyruvate => Pyruvate + Fumarate. 3-Fumarylpyruvate + H2O <=> Fumarate + Pyruvate (R01085, EC 3.7.1.20). Catalysed by fumarylpyruvate hydrolase: C2L65_01515, C2L65_44965.
- 4-Hydroxyphenylacetate => 3,4-Dihydroxyphenylacetate. 4-Hydroxyphenylacetate + Oxygen + NADH + H+ <=> 3,4-Dihydroxyphenylacetate + NAD+ + H2O (R02698, EC 1.14.14.9). Catalysed by flavin reductase (NADH): hpaC (C2L65_07035), hpaC (C2L65_31435).
- 2-Hydroxyhepta-2,4-dienedioate => 2,4-Dihydroxyhept-2-enedioate. 2-Hydroxyhepta-2,4-dienedioate + H2O <=> 2,4-Dihydroxyhept-2-enedioate (R06897, EC 4.2.1.-). Catalysed by 2-oxo-hept-3-ene-1,7-dioate hydratase: hpaH (C2L65_32280).
- 2,4-Dihydroxyhept-2-enedioate => Succinate semialdehyde. Succinate semialdehyde + Pyruvate <=> 2,4-Dihydroxyhept-2-enedioate (R01647, EC 4.1.2.52). Catalysed by 4-hydroxy-2-oxoheptanedioate aldolase: C2L65_22920, C2L65_41305.
- Succinate semialdehyde => Succinate. Succinate semialdehyde + NAD+ + H2O <=> Succinate + NADH + H+ (R00713, EC 1.2.1.16). Catalysed by succinate-semialdehyde dehydrogenase / glutarate-semialdehyde dehydrogenase: C2L65_19000, C2L65_22740, gabD (C2L65_26525), C2L65_26800, gabD (C2L65_29015), gabD (C2L65_32465), gabD (C2L65_44325).
- Succinate semialdehyde => Succinate. Succinate semialdehyde + NADP+ + H2O <=> Succinate + NADPH + H+ (R00714, EC 1.2.1.16, 1.2.1.79). Catalysed by succinate-semialdehyde dehydrogenase / glutarate-semialdehyde dehydrogenase: C2L65_19000, C2L65_22740, gabD, C2L65_26800.
- 2-Oxohept-3-enedioate => 2,4-Dihydroxyhept-2-enedioate. 2-Oxohept-3-enedioate + H2O <=> 2,4-Dihydroxyhept-2-enedioate (R04132, EC 4.2.1.-). Catalysed by 2-oxo-hept-3-ene-1,7-dioate hydratase: hpaH.
- Dopamine => 3,4-Dihydroxyphenylacetaldehyde. Dopamine + H2O + Oxygen <=> 3,4-Dihydroxyphenylacetaldehyde + Ammonia + Hydrogen peroxide (R04300, EC 1.4.3.4). Catalysed by monoamine oxidase: C2L65_43465, C2L65_43520.
- 3-Methoxytyramine => 3-Methoxy-4-hydroxyphenylacetaldehyde. 3-Methoxytyramine + H2O + Oxygen <=> 3-Methoxy-4-hydroxyphenylacetaldehyde + Hydrogen peroxide + Ammonia (R04890, EC 1.4.3.4). Catalysed by monoamine oxidase: C2L65_43465, C2L65_43520.
- L-Noradrenaline => 3,4-Dihydroxymandelaldehyde. L-Noradrenaline + H2O + Oxygen <=> 3,4-Dihydroxymandelaldehyde + Ammonia + Hydrogen peroxide (R02532, EC 1.4.3.4). Catalysed by monoamine oxidase: C2L65_43465, C2L65_43520.
- L-Normetanephrine => 3-Methoxy-4-hydroxyphenylglycolaldehyde. L-Normetanephrine + H2O + Oxygen <=> 3-Methoxy-4-hydroxyphenylglycolaldehyde + Ammonia + Hydrogen peroxide (R04893, EC 1.4.3.4). Catalysed by monoamine oxidase: C2L65_43465, C2L65_43520.
- L-Adrenaline => 3,4-Dihydroxymandelaldehyde. L-Adrenaline + H2O + Oxygen <=> 3,4-Dihydroxymandelaldehyde + Methylamine + Hydrogen peroxide (R02919, EC 1.4.3.4). Catalysed by monoamine oxidase: C2L65_43465, C2L65_43520.
- L-Metanephrine => 3-Methoxy-4-hydroxyphenylglycolaldehyde. L-Metanephrine + H2O + Oxygen <=> 3-Methoxy-4-hydroxyphenylglycolaldehyde + Hydrogen peroxide + Methylamine (R04894, EC 1.4.3.4). Catalysed by monoamine oxidase: C2L65_43465, C2L65_43520.
- 3-Hydroxyphenylacetate => 3,4-Dihydroxyphenylacetate. 3-Hydroxyphenylacetate + Oxygen + NADH + H+ <=> 3,4-Dihydroxyphenylacetate + NAD+ + H2O (R03299, EC 1.14.14.9). Catalysed by flavin reductase (NADH): hpaC.
- (R)-3-(4-Hydroxyphenyl)lactate <=> 3-(4-Hydroxyphenyl)pyruvate. (R)-3-(4-Hydroxyphenyl)lactate + NAD+ <=> 3-(4-Hydroxyphenyl)pyruvate + NADH + H+ (R03337, EC 1.1.1.237). Catalysed by hydroxycarboxylate dehydrogenase B: C2L65_23600.
- (R)-3-(4-Hydroxyphenyl)lactate <=> 3-(4-Hydroxyphenyl)pyruvate. (R)-3-(4-Hydroxyphenyl)lactate + NADP+ <=> 3-(4-Hydroxyphenyl)pyruvate + NADPH + H+ (R03339, EC 1.1.1.237). Catalysed by hydroxycarboxylate dehydrogenase B: C2L65_23600.
- 3,4-Dihydroxyphenylethyleneglycol <=> 3,4-Dihydroxymandelaldehyde. 3,4-Dihydroxyphenylethyleneglycol + NAD+ <=> 3,4-Dihydroxymandelaldehyde + NADH + H+ (R04880, EC 1.1.1.1). Catalysed by S-(hydroxymethyl)glutathione dehydrogenase / alcohol dehydrogenase: C2L65_02445; alcohol dehydrogenase, propanol-preferring: C2L65_27660, C2L65_37555.

Compounds on the reference map, across all species
Pyruvate; Succinate; L-Tyrosine; Fumarate; Phenol; Acetoacetate; Succinate semialdehyde; 3,4-Dihydroxy-L-phenylalanine; Tyramine; Hydroquinone; Homogentisate; L-Noradrenaline; 2,5-Dihydroxybenzoate; 4-Hydroxyphenylacetate; L-Adrenaline; 4-Coumarate; Dopaquinone; 4-Maleylacetoacetate; 3,5-Diiodo-L-tyrosine; 4-Fumarylacetoacetate; 3,4-Dihydroxyphenylacetate; 3-(4-Hydroxyphenyl)pyruvate; Maleic acid; L-Dopachrome; Thyroxine; Rosmarinate; Maleylpyruvate; Triiodothyronine; 3-Fumarylpyruvate; 3-Iodo-L-tyrosine; 2-Oxohept-3-enedioate; 4-Chlorophenylacetate; Dopamine; 4-Hydroxyphenylacetaldehyde; (R)-3-(4-Hydroxyphenyl)lactate; 3,4-Dihydroxyphenylacetaldehyde; 3-(3,4-Dihydroxyphenyl)pyruvate; 5-Carboxy-2-oxohept-3-enedioate; 5,6-Dihydroxyindole-2-carboxylate; 5-Carboxymethyl-2-hydroxymuconate; 3-Amino-3-(4-hydroxyphenyl)propanoate; 2-Hydroxy-5-carboxymethylmuconate semialdehyde; 4-(L-Alanin-3-yl)-2-hydroxy-cis,cis-muconate 6-semialdehyde; 5-(L-Alanin-3-yl)-2-hydroxy-cis,cis-muconate 6-semialdehyde; 4-Hydroxyphenylacetyl-CoA; 2-Hydroxy-3-(4-hydroxyphenyl)propenoate; 3,4-Dihydroxyphenylethyleneglycol; 3,4-Dihydroxymandelaldehyde; 5,6-Dihydroxyindole; Indole-5,6-quinone; 3,4-Dihydroxymandelate; 3-Methoxy-4-hydroxyphenylacetaldehyde; Homovanillate; 3-Methoxy-4-hydroxyphenylglycolaldehyde; 3-Methoxy-4-hydroxymandelate; Gentisate aldehyde; 3-Methoxytyramine; L-Metanephrine; L-Normetanephrine; 3-Hydroxyphenylacetate; 3-Methoxy-4-hydroxyphenylethyleneglycol; 4-Hydroxyphenylacetylglutamic acid; p-Hydroxyphenylacetylglycine; 2-Hydroxyhepta-2,4-dienedioate; 2-Carboxy-2,3-dihydro-5,6-dihydroxyindole; 4-Hydroxyphenylethanol; Salidroside; Stizolobate; Stizolobinate; 2,4-Dihydroxyhept-2-enedioate; 3,4-Dihydroxyphenylpropanoate; Cysteinyldopa; Phaeomelanin; Eumelanin; 5,6-Indolequinone-2-carboxylic acid; (R)-3-(3,4-Dihydroxyphenyl)lactate; Atromentin

Modules complete in this genome
- Tyrosine degradation, tyrosine => homogentisate (M00044)
- Homoprotocatechuate degradation, homoprotocatechuate => 2-oxohept-3-enedioate (M00533)

Related pathways
- Citrate cycle (TCA cycle); Phenylalanine metabolism; Phenylalanine, tyrosine and tryptophan biosynthesis; Pyruvate metabolism; Dioxin degradation; Butanoate metabolism
